Beta-ketoadipate pathway in Teichococcus deserti

Class: Aromatic compound metabolism. Proteins placed by automatic annotation (unreviewed entries).

Sub-pathway: 5-oxo-4,5-dihydro-2-furylacetate from catechol
Step 3 of 3: muconolactone Delta-isomerase (EC 5.3.3.4). Genes: BKE38_10675 (A0A1V2H2V8)
  (S)-muconolactone = (4,5-dihydro-5-oxofuran-2-yl)-acetate [RHEA:12348]
